Nutrient uptake > sulfur assimilation > sulfate assimilation
Davidia involucrata, MapMan bin assignment (PLAZA 5.0)

Identifier: 25.2.1
Parent bin: Nutrient uptake > sulfur assimilation
Child terms with annotated genes: Nutrient uptake > sulfur assimilation > sulfate assimilation > ATP sulfurylase (APS) (4); Nutrient uptake > sulfur assimilation > sulfate assimilation > adenosine phosphosulfate kinase (APK) (3); Nutrient uptake > sulfur assimilation > sulfate assimilation > (phospho)adenosine phosphosulfate reductase (APR) (3); Nutrient uptake > sulfur assimilation > sulfate assimilation > Fd-dependent sulfite reductase (SIR) (2)

Nutrient uptake > sulfur assimilation > sulfate assimilation > ATP sulfurylase (APS) (4):
- Dinv14054
- Dinv44587
- Dinv44588
- Dinv39506

Nutrient uptake > sulfur assimilation > sulfate assimilation > adenosine phosphosulfate kinase (APK) (3):
Dinv26927, Dinv37017, Dinv04051

Nutrient uptake > sulfur assimilation > sulfate assimilation > (phospho)adenosine phosphosulfate reductase (APR) (3):
Dinv22252, Dinv40768, Dinv13902

Nutrient uptake > sulfur assimilation > sulfate assimilation > Fd-dependent sulfite reductase (SIR) (2):
- Dinv22171
- Dinv36252
